DTTP biosynthesis in Pectinatus cerevisiiphilus

Class: Pyrimidine metabolism. Proteins placed by automatic annotation (unreviewed entries).

Member: thymidylate synthase (FAD) (EC 2.1.1.148). Genes: thyX (EDC37_10716, A0A4R3K8J9)
  dUMP + (6R)-5,10-methylene-5,6,7,8-tetrahydrofolate + NADPH + H(+) = dTMP + (6S)-5,6,7,8-tetrahydrofolate + NADP(+) [RHEA:29043]
